Methionine and cysteine metabolism in Eggerthella lenta DSM 11863
Subsystem of AGORA2 Eggerthella lenta DSM 11863, a genome-scale metabolic model of Eggerthella lenta DSM 11863, version 2.01. It holds 14 reactions and 32 genes.

1. Adenosylhomocysteinase, EC 3.3.1.1
   S-Adenosyl-L-homocysteine + H2O ⇌ Adenosine + L-homocysteine  (cytosol)
   Genes: Eggerthella_lenta_DSM11863.CDS.2262_CDS or Eggerthella_lenta_DSM11863.CDS.2262 or Eggerthella_lenta_DSM11863.CDS.3298 or Eggerthella_lenta_DSM11863.CDS.1565 or Eggerthella_lenta_DSM11863.CDS.3298_CDS or Eggerthella_lenta_DSM11863.CDS.1565_CDS
   MetaNetX MNXR578

2. O-Acetyl-L-homoserine acetate-lyase, EC 2.5.1.49
   O-Acetyl-L-homoserine + Reduced thioredoxin + thiosulfate(2-) ⇌ Acetate + H+ + L-homocysteine + Sulfite + Oxidized thioredoxin  (cytosol)
   Genes: Eggerthella_lenta_DSM11863.CDS.1219_CDS or Eggerthella_lenta_DSM11863.CDS.1219
   MetaNetX MNXR93985

3. cysteine synthase (Thiosulfate), EC 2.5.1.47
   O-Acetyl-L-serine + Reduced thioredoxin + thiosulfate(2-) ⇌ Acetate + L-cysteine + H+ + Sulfite + Oxidized thioredoxin  (cytosol)
   Genes: Eggerthella_lenta_DSM11863.CDS.1087 or Eggerthella_lenta_DSM11863.CDS.3297_CDS or Eggerthella_lenta_DSM11863.CDS.1087_CDS or Eggerthella_lenta_DSM11863.CDS.3297
   MetaNetX MNXR82091

4. 3-sulfolactate bisulfite-lyase
   3-Sulfolactate ⇌ H+ + Pyruvate + Sulfite  (cytosol)
   Genes: Eggerthella_lenta_DSM11863.CDS.98_CDS or Eggerthella_lenta_DSM11863.CDS.98

5. homoserine O-trans-acetylase, EC 2.3.1.31
   Acetyl-CoA + L-homoserine ⇌ O-Acetyl-L-homoserine + CoA  (cytosol)
   Genes: Eggerthella_lenta_DSM11863.CDS.1901 or Eggerthella_lenta_DSM11863.CDS.3111_CDS or Eggerthella_lenta_DSM11863.CDS.1901_CDS or Eggerthella_lenta_DSM11863.CDS.3111
   MetaNetX MNXR3046

6. O-acetylhomoserine (thiol)-lyase, EC 2.5.1.49
   O-Acetyl-L-homoserine + Hydrogen sulfide → Acetate + H+ + L-homocysteine  (cytosol)
   Genes: Eggerthella_lenta_DSM11863.CDS.1219 or Eggerthella_lenta_DSM11863.CDS.1219_CDS
   MetaNetX MNXR30666

7. homoserine O-succinyltransferase, EC 2.3.1.46
   L-homoserine + Succinyl-CoA → CoA + O-Succinyl-L-homoserine  (cytosol)
   Genes: Eggerthella_lenta_DSM11863.CDS.1221 or Eggerthella_lenta_DSM11863.CDS.1221_CDS
   MetaNetX MNXR3051

8. O-succinylhomoserine lyase (H2S), irreversible, EC 4.2.99.9
   Hydrogen sulfide + O-Succinyl-L-homoserine → H+ + L-homocysteine + Succinate  (cytosol)
   Genes: Eggerthella_lenta_DSM11863.CDS.1219 or Eggerthella_lenta_DSM11863.CDS.1219_CDS
   MetaNetX MNXR32404

9. 3-Mercaptolactate:NAD+ Oxidoreductase, EC 1.1.1.27
   3-Mercaptolactate + NAD+ ⇌ H+ + 3-mercaptopyruvate + NADH  (cytosol)
   Genes: Eggerthella_lenta_DSM11863.CDS.1055 or Eggerthella_lenta_DSM11863.CDS.1055_CDS
   MetaNetX MNXR69411

10. Methionine Adenosyltransferase, EC 2.5.1.6
   ATP + H2O + L-methionine → S-Adenosyl-L-methionine + phosphate + Diphosphate  (cytosol)
   Genes: Eggerthella_lenta_DSM11863.CDS.823 or Eggerthella_lenta_DSM11863.CDS.3296_CDS or Eggerthella_lenta_DSM11863.CDS.3296 or Eggerthella_lenta_DSM11863.CDS.823_CDS
   Rhea 21083; KEGG R00177; MetaNetX MNXR101407

11. S-adenosyl-L-methionine:S-adenosyl-L-methionine 3-amino-3-carboxypropyltransferase
   3 S-Adenosyl-L-methionine ⇌ 3 5-Methylthioadenosine + 4 H+ + Nicotianamine  (cytosol)
   Genes: Eggerthella_lenta_DSM11863.CDS.1087_CDS or Eggerthella_lenta_DSM11863.CDS.3297 or Eggerthella_lenta_DSM11863.CDS.3297_CDS or Eggerthella_lenta_DSM11863.CDS.1087

12. Serine acetyltransferase (EC 2.3.1.30)
   Acetyl-CoA + L-serine → O-Acetyl-L-serine + CoA  (cytosol)
   Genes: Eggerthella_lenta_DSM11863.CDS.72 or Eggerthella_lenta_DSM11863.CDS.72_CDS or Eggerthella_lenta_DSM11863.CDS.2905_CDS or Eggerthella_lenta_DSM11863.CDS.2905
   MetaNetX MNXR4808

13. cysteine synthase, EC 2.5.1.47
   O-Acetyl-L-serine + Hydrogen sulfide → Acetate + L-cysteine + H+  (cytosol)
   Genes: Eggerthella_lenta_DSM11863.CDS.1087_CDS or Eggerthella_lenta_DSM11863.CDS.3297 or Eggerthella_lenta_DSM11863.CDS.1087 or Eggerthella_lenta_DSM11863.CDS.3297_CDS
   MetaNetX MNXR30965

14. L-Serine Ammonia-Lyase Ec:4.3.1.17
   L-serine → Ammonium + Pyruvate  (cytosol)
   Genes: (Eggerthella_lenta_DSM11863.CDS.2212_CDS or Eggerthella_lenta_DSM11863.CDS.2212) and unknown gene
   MetaNetX MNXR84190

Genes: Eggerthella_lenta_DSM11863.CDS.2262_CDS, Eggerthella_lenta_DSM11863.CDS.2262, Eggerthella_lenta_DSM11863.CDS.3298, Eggerthella_lenta_DSM11863.CDS.1565, Eggerthella_lenta_DSM11863.CDS.3298_CDS, Eggerthella_lenta_DSM11863.CDS.1565_CDS, Eggerthella_lenta_DSM11863.CDS.1219, Eggerthella_lenta_DSM11863.CDS.1219_CDS, Eggerthella_lenta_DSM11863.CDS.1087_CDS, Eggerthella_lenta_DSM11863.CDS.3297, Eggerthella_lenta_DSM11863.CDS.3297_CDS, Eggerthella_lenta_DSM11863.CDS.1087, Eggerthella_lenta_DSM11863.CDS.1901, Eggerthella_lenta_DSM11863.CDS.3111_CDS, Eggerthella_lenta_DSM11863.CDS.1901_CDS, Eggerthella_lenta_DSM11863.CDS.3111, Eggerthella_lenta_DSM11863.CDS.1221, Eggerthella_lenta_DSM11863.CDS.1221_CDS, Eggerthella_lenta_DSM11863.CDS.1055, Eggerthella_lenta_DSM11863.CDS.1055_CDS, Eggerthella_lenta_DSM11863.CDS.823, Eggerthella_lenta_DSM11863.CDS.3296_CDS, Eggerthella_lenta_DSM11863.CDS.3296, Eggerthella_lenta_DSM11863.CDS.823_CDS, Eggerthella_lenta_DSM11863.CDS.72, Eggerthella_lenta_DSM11863.CDS.72_CDS, Eggerthella_lenta_DSM11863.CDS.2905_CDS, Eggerthella_lenta_DSM11863.CDS.2905, Eggerthella_lenta_DSM11863.CDS.98_CDS, Eggerthella_lenta_DSM11863.CDS.98, Eggerthella_lenta_DSM11863.CDS.2212_CDS, Eggerthella_lenta_DSM11863.CDS.2212